CTP biosynthesis via de novo pathway in Berryella wangjianweii

Class: Pyrimidine metabolism. Proteins placed by automatic annotation (unreviewed entries).

Sub-pathway: UDP from UMP (UMPK route)
Step 1 of 1: UMP kinase (EC 2.7.4.22). Genes: pyrH (HLV38_02870, A0A6M8J8J9)
  UMP + ATP = UDP + ADP [RHEA:24400]
